MapMan bin: Vesicle trafficking > post-Golgi trafficking > vesicle tethering > TRAPP-III-complex-specific components > component TRAPPC8/TRS85
Species: Triticum turgidum
Database: MapMan bin assignment (PLAZA 5.0)
Identifier: 22.3.4.7.1
Parent bin: Vesicle trafficking > post-Golgi trafficking > vesicle tethering > TRAPP-III-complex-specific components

Genes assigned to this bin (2):
- TRITD5Av1G215420
- TRITD5Bv1G211890
